# Peinf101Scf00324g08011 targets

Organism: Petunia inflata
Source: PlantRegMap
Method: promoter scan with the factor's binding motif, no further support

Genes with the motif in their promoter (259):
Peinf101Scf01317g05027, Peinf101Scf00236g00012, Peinf101Scf00222g00010, Peinf101Scf01452g10005, Peinf101Scf06431g00033, Peinf101Scf02063g00011, Peinf101Scf04366g00016, Peinf101Scf01624g00001, Peinf101Scf00500g18035, Peinf101Scf02210g00012, Peinf101Scf01271g09023, Peinf101Scf01332g02013, Peinf101Scf00506g10027, Peinf101Scf00171g05022, Peinf101Scf01822t01001, Peinf101Scf00077g06015, Peinf101Scf05015g00021, Peinf101Scf01393g01009, Peinf101Scf00889g04016, Peinf101Scf01267g03012, Peinf101Scf00085g02003, Peinf101Scf00305g06010, Peinf101Scf01572g00029, Peinf101Scf00809g03011, Peinf101Scf02279g04041,
Peinf101Scf00974g20009, Peinf101Scf03410t00001, Peinf101Scf01113g00017, Peinf101Scf00784g02019, Peinf101Scf00095g06002, Peinf101Scf03511g01006, Peinf101Scf00146g18049, Peinf101Scf00736g04014, Peinf101Scf04901g00021, Peinf101Scf00032g18010, Peinf101Scf01777g00008, Peinf101Scf00171g00013, Peinf101Scf00968g09026, Peinf101Scf00229g16011, Peinf101Scf00630g10015, Peinf101Scf01272g02026, Peinf101Scf01775g07011, Peinf101Scf04680g00011, Peinf101Scf00600g09006, Peinf101Scf01142g10009, Peinf101Ctg13760620g00004, Peinf101Scf00545g00018, Peinf101Scf00845g01014, Peinf101Scf01262g09032, Peinf101Scf00979g00015,
Peinf101Scf01109t05002, Peinf101Scf00082g05034, Peinf101Scf00145g23014, Peinf101Scf01201g01017, Peinf101Scf01755g00008, Peinf101Scf00974g20007, Peinf101Scf00418g01015, Peinf101Scf01074g00004, Peinf101Scf00055g07021, Peinf101Scf01192g03050, Peinf101Ctg13467350g00001, Peinf101Scf00506g19004, Peinf101Scf00650g21042, Peinf101Scf00911g10017, Peinf101Scf00236g00015, Peinf101Scf01969g05047, Peinf101Scf04606g00006, Peinf101Scf00888g06005, Peinf101Scf01142g06005, Peinf101Scf01142g09039, Peinf101Scf00260g13008, Peinf101Scf01142g09055, Peinf101Scf02717g00007, Peinf101Scf01294g06004, Peinf101Scf00288g00001,
Peinf101Scf00579g01027, Peinf101Scf00763g05028, Peinf101Scf00900g09001, Peinf101Scf00288g03012, Peinf101Scf00091g23013, Peinf101Scf00879g11011, Peinf101Scf00502g02001, Peinf101Scf00504t13001, Peinf101Scf00594g22022, Peinf101Scf02892g00003, Peinf101Scf03301g00017, Peinf101Scf00641g01024, Peinf101Scf00803g00022, Peinf101Scf00558g07006, Peinf101Scf01170g00006, Peinf101Scf00500g04003, Peinf101Scf00013g00009, Peinf101Scf00229g09001, Peinf101Scf01739g00002, Peinf101Scf00071g18015, Peinf101Scf01528g02021, Peinf101Scf00255g09012, Peinf101Ctg13371514g00001, Peinf101Scf01270g02034, Peinf101Scf00181g02003,
Peinf101Scf01030t05002, Peinf101Scf00782g05020, Peinf101Scf00073g04027, Peinf101Scf01862g02019, Peinf101Scf00100g09005, Peinf101Scf02842g00006, Peinf101Scf02685g03047, Peinf101Scf00328g12007, Peinf101Scf01317g11014, Peinf101Scf00822g00018, Peinf101Scf00094g06004, Peinf101Scf00152t12001, Peinf101Scf00857g07014, Peinf101Scf00373g14001, Peinf101Scf00357g09025, Peinf101Scf01502t01001, Peinf101Scf00083g00015, Peinf101Scf00100g07007, Peinf101Scf00490g05005, Peinf101Scf01839g00014, Peinf101Scf00421g23010, Peinf101Scf02016g00007, Peinf101Scf01063g03016, Peinf101Scf00437g12010, Peinf101Scf00258g12013,
Peinf101Scf02959g00004, Peinf101Scf00397g04015, Peinf101Scf00013t00001, Peinf101Scf01241g13002, Peinf101Scf00128g00021, Peinf101Scf01118g09010, Peinf101Scf00081g00016, Peinf101Scf01494g00005, Peinf101Scf00019g18023, Peinf101Scf00226g10008, Peinf101Scf00116g11047, Peinf101Scf01900g00005, Peinf101Scf00301g02013, Peinf101Scf02382g08022, Peinf101Scf00001g11032, Peinf101Scf00347g04019, Peinf101Scf03452g00017, Peinf101Scf01189g04040, Peinf101Scf01192g02049, Peinf101Scf01971g00007, Peinf101Scf00413g02007, Peinf101Scf01642g04011, Peinf101Scf00570g05018, Peinf101Scf00661g05011, Peinf101Scf01732g03001,
Peinf101Scf00482g04024, Peinf101Scf10413g00001, Peinf101Scf00049g04017, Peinf101Scf03008g00004, Peinf101Scf00495g10014, Peinf101Scf04017g00045, Peinf101Scf06086g00032, Peinf101Scf01632g04029, Peinf101Scf00655g07006, Peinf101Scf00029g16012, Peinf101Scf00191g32009, Peinf101Scf00078g06033, Peinf101Scf02246g02024, Peinf101Scf00532g05012, Peinf101Scf00359g08034, Peinf101Scf01568g05011, Peinf101Scf02638g00005, Peinf101Scf00655g08010, Peinf101Scf01077g12016, Peinf101Scf00572g02007, Peinf101Scf07589g00001, Peinf101Scf00391g01012, Peinf101Scf00969g03015, Peinf101Scf10936g00001, Peinf101Scf00146g14032,
Peinf101Scf00482g08061, Peinf101Scf00384g03006, Peinf101Scf00782g01042, Peinf101Scf00078g05018, Peinf101Scf01030t05001, Peinf101Scf00445g27016, Peinf101Scf01452t16001, Peinf101Scf01132g01003, Peinf101Scf11821g00012, Peinf101Scf01619g01016, Peinf101Scf01889g16039, Peinf101Scf00249g08016, Peinf101Scf03182t00001, Peinf101Scf00631g02002, Peinf101Scf00137t08001, Peinf101Scf00408g14018, Peinf101Scf00525g01002, Peinf101Scf00337g03027, Peinf101Scf00151g12020, Peinf101Scf03029g02024, Peinf101Scf00113g01001, Peinf101Scf00289g01011, Peinf101Scf00416g20001, Peinf101Scf04259g00013, Peinf101Scf00978g04004,
Peinf101Scf00548g02018, Peinf101Scf01175g05036, Peinf101Scf01175g07021, Peinf101Scf08918g00005, Peinf101Scf04901t00001, Peinf101Scf00382g11005, Peinf101Scf02368g00009, Peinf101Scf00845g01013, Peinf101Scf02717g00006, Peinf101Scf08306g00020, Peinf101Scf00816g05007, Peinf101Scf00324g02003, Peinf101Scf00526g01019, Peinf101Scf00490g04001, Peinf101Scf00184g01006, Peinf101Scf06002g00026, Peinf101Scf00461g04027, Peinf101Scf03933g00011, Peinf101Scf00590g12016, Peinf101Scf02274g00008, Peinf101Scf00928g13012, Peinf101Scf03683g01022, Peinf101Scf01262g09030, Peinf101Scf00468g04022, Peinf101Scf00582g03006,
Peinf101Scf00486g03031, Peinf101Scf05880g00001, Peinf101Scf01272g04032, Peinf101Scf00928g10014, Peinf101Ctg13576790g00003, Peinf101Scf01271g06037, Peinf101Scf01032g01019, Peinf101Scf00982g08029, Peinf101Scf00663g00001, Peinf101Scf01988g03012, Peinf101Scf00128g00004, Peinf101Scf00181g10012, Peinf101Scf00575g03003, Peinf101Scf00229g20030, Peinf101Scf00443g06001, Peinf101Scf02706t02001, Peinf101Scf02604g00006, Peinf101Scf00009g25010, Peinf101Scf00838g01005, Peinf101Scf03187g02032, Peinf101Scf00471g04002, Peinf101Scf01724g05023, Peinf101Scf00156g15038, Peinf101Scf01320g05011, Peinf101Scf00370g07014,
Peinf101Scf00604g04011, Peinf101Scf00793g02024, Peinf101Scf05066g00007, Peinf101Scf02223g00017, Peinf101Scf01126t02001, Peinf101Scf00519g01010, Peinf101Scf00820g00034, Peinf101Scf00175g02022, Peinf101Scf00650g04001
